# Chromatin organisation > post-translational histone modification > PRC1 bifunctional histone ubiquitination and methylation reader complex > core components > modification writer component BMI1

Organism: Populus trichocarpa
Source: MapMan bin assignment (PLAZA 5.0)

Genes assigned to this bin (7):
- LOC18098976 (uncharacterized LOC18098976)
- LOC18098978 (E3 ubiquitin protein ligase DRIP2)
- LOC7454326 (E3 ubiquitin protein ligase DRIP2)
- LOC7467526 (E3 ubiquitin protein ligase DRIP2)
- LOC7474161 (E3 ubiquitin protein ligase DRIP2)
- LOC7479996 (E3 ubiquitin protein ligase DRIP2)
- LOC7487676 (E3 ubiquitin protein ligase DRIP2)

Identifier: 12.3.6.1.1
Parent bin: Chromatin organisation > post-translational histone modification > PRC1 bifunctional histone ubiquitination and methylation reader complex > core components
